Organism: Leptospira terpstrae serovar Hualin str. LT 11-33 = ATCC 700639. Proteins placed by automatic annotation (unreviewed entries).

Sub-pathway: L-methionine from S-methyl-5-thio-alpha-D-ribose 1-phosphate
Step 1 of 6: S-methyl-5-thioribose-1-phosphate isomerase (EC 5.3.1.23). Genes: mtnA (LEP1GSC203_3811, N1VQI0)
  5-(methylsulfanyl)-alpha-D-ribose 1-phosphate = 5-(methylsulfanyl)-D-ribulose 1-phosphate [RHEA:19989]
Step 2 of 6: methylthioribulose 1-phosphate dehydratase (EC 4.2.1.109). Genes: mtnB (LEP1GSC203_0132, N1VWN4)
  5-(methylsulfanyl)-D-ribulose 1-phosphate = 5-methylsulfanyl-2,3-dioxopentyl phosphate + H2O [RHEA:15549]
Step 5 of 6: acireductone dioxygenase (Ni(2+)-requiring) (EC 1.13.11.53); acireductone dioxygenase (Fe(2+)-requiring) (EC 1.13.11.54). Genes: mtnD (LEP1GSC203_1994, N1VMN7)
  1,2-dihydroxy-5-(methylsulfanyl)pent-1-en-3-one + O2 = 3-(methylsulfanyl)propanoate + CO + formate + 2 H(+) [RHEA:14161]
  1,2-dihydroxy-5-(methylsulfanyl)pent-1-en-3-one + O2 = 4-methylsulfanyl-2-oxobutanoate + formate + 2 H(+) [RHEA:24504]

Pathway: L-methionine biosynthesis via salvage pathway (amino-acid biosynthesis) in Leptospira terpstrae serovar Hualin str. LT 11-33 = ATCC 700639.
